Coenzyme F0 biosynthesis in Dankookia rubra

Class: Cofactor biosynthesis. Proteins placed by automatic annotation (unreviewed entries).

Member: 5-amino-6-(D-ribitylamino)uracil--L-tyrosine 4-hydroxyphenyl transferase (EC 2.5.1.147); 7,8-didemethyl-8-hydroxy-5-deazariboflavin synthase (EC 4.3.1.32). Genes: cofH (E2C06_06720, A0A4R5QK06)
  5-amino-6-(D-ribitylamino)uracil + L-tyrosine + S-adenosyl-L-methionine = 5-amino-5-(4-hydroxybenzyl)-6-(D-ribitylimino)-5,6-dihydrouracil + 2-iminoacetate + 5'-deoxyadenosine + L-methionine + H(+) [RHEA:55200]
  5-amino-5-(4-hydroxybenzyl)-6-(D-ribitylimino)-5,6-dihydrouracil + S-adenosyl-L-methionine = 7,8-didemethyl-8-hydroxy-5-deazariboflavin + 5'-deoxyadenosine + L-methionine + NH4(+) + H(+) [RHEA:55204]
